Phenylalanine metabolism in Cyanidioschyzon merolae strain 10D
Subsystem of Path2Models BMID000000141432, a genome-scale metabolic model of Cyanidioschyzon merolae strain 10D. It holds 9 reactions and 10 genes.
The model assigns no subsystems; reactions are grouped by the KEGG pathway of their KEGG reaction, so a group may be only a fragment of its pathway. Arrows are two-way because the pipeline did not curate directions.

- CO(2) + (2-hydroxyphenyl)acetate <-> keto-phenylpyruvate + dioxygen in the intracellular. Phenylpyruvate:oxygen oxidoreductase (hydroxylating,decarboxylating) (EC 1.13.11.27), encoded by CYME_CMI063C [CMI063C].
- H2O + dioxygen + phenylethylamine <-> NH4(+) + hydrogen peroxide + phenylacetaldehyde in the intracellular. Phenethylamine:oxygen oxidoreductase (deaminating) (EC 1.4.3.21, 1.4.3.22, 1.4.3.4, 1.4.3.6), encoded by CYME_CMI002C [CMI002C] or CYME_CMS002C [CMS002C] or CYME_CMT003C [CMT003C].
- H2O + NAD(+) + L-phenylalanine <-> H(+) + NADH(2-) + NH4(+) + keto-phenylpyruvate in the intracellular. L-phenylalanine:NAD+ oxidoreductase (deaminating) (EC 1.4.1.20, 1.4.1.9), encoded by CYME_CMC148C [CMC148C] or CYME_CMT439C [CMT439C] or CYME_CMT533C [CMT533C].
- H(+) + NADH(2-) + 3-oxoadipyl-CoA(5-) <-> 3-hydroxyadipyl-CoA + NAD(+) in the intracellular. (S)-3-hydroxyacyl-CoA:NAD+ oxidoreductase (EC 1.1.1.157, 1.1.1.35), encoded by CYME_CMC137C [CMC137C].
- H2O + dioxygen + L-phenylalanine <-> NH4(+) + keto-phenylpyruvate + hydrogen peroxide in the intracellular. L-Phenylalanine:oxygen oxidoreductase (deaminating) (EC 1.4.3.2), encoded by CYME_CMC148C [CMC148C] or CYME_CMT439C [CMT439C] or CYME_CMT533C [CMT533C].
- 2-oxoglutarate + L-phenylalanine <-> keto-phenylpyruvate + L-glutamate in the intracellular. L-Phenylalanine:2-oxoglutarate aminotransferase (EC 2.6.1.1, 2.6.1.24, 2.6.1.42, 2.6.1.5, 2.6.1.57, 2.6.1.58, 2.6.1.60, 2.6.1.7, 2.6.1.9), encoded by CYME_CMT439C [CMT439C] or CYME_CMT533C [CMT533C] or CYME_CMC148C [CMC148C].
- keto-phenylpyruvate <-> keto-phenylpyruvate in the intracellular. Phenylpyruvate keto-enol-isomerase (EC 5.3.2.1), encoded by CYME_CMT251C [CMT251C].
- pyruvate + L-phenylalanine <-> keto-phenylpyruvate + L-alanine zwitterion in the intracellular. L-phenylalanine:pyruvate aminotransferase (EC 2.6.1.58), encoded by CYME_CMC148C [CMC148C] or CYME_CMT439C [CMT439C] or CYME_CMT533C [CMT533C].
- 5,6,7,8-tetrahydrobiopterin + dioxygen + L-phenylalanine <-> H2O + D-erythro-7,8-dihydrobiopterin + L-tyrosine zwitterion in the intracellular. L-Phenylalanine,tetrahydrobiopterin:oxygen oxidoreductase (4-hydroxylating) (EC 1.14.16.1), encoded by CYME_CMJ066C [CMJ066C].

Genes: CYME_CMI002C, CYME_CMS002C, CYME_CMT003C, CYME_CMI063C, CYME_CMT439C, CYME_CMT533C, CYME_CMC148C, CYME_CMT251C, CYME_CMJ066C, CYME_CMC137C